Protein biosynthesis > ribosome biogenesis > small ribosomal subunit (SSU) > SSU processome > pre-40S ribosomal subunit nuclear assembly > assembly factor (FAP7)
Zea mays, MapMan bin assignment (PLAZA 5.0)

Identifier: 17.1.3.2.1.15
Parent bin: Protein biosynthesis > ribosome biogenesis > small ribosomal subunit (SSU) > SSU processome > pre-40S ribosomal subunit nuclear assembly

Genes assigned to this bin (1):
- LOC103632249 (adenylate kinase isoenzyme 6 homolog)
